Gut microbiome atlas model msp_1169c: Fatty acid biosynthesis
Organism: Sphaerochaeta sp. Phil3 (metagenomic species pangenome msp_1169c)
9 reactions.
The model file names no subsystems; reactions are grouped by the subsystem or pathway that their identifiers have in BiGG, VMH, KEGG or MetaCyc, so a group may be only a fragment of its pathway.

1. Palmitate:CoA ligase (AMP-forming) (rxn00947), EC 6.2.1.3
   ATP + CoA + H+ + Palmitate → PPi + AMP + Palmitoyl-CoA  (cytosol)

2. (3R)-3-Hydroxypalmitoyl-[acyl-carrier-protein]:NADP+ oxidoreductase (rxn05336), EC 1.1.1.100, 2.3.1.85, 2.3.1.86
   NADPH + H+ + 3-oxohexadecanoyl-acp → NADP + R-3-hydroxypalmitoyl-acyl-carrierprotein-  (cytosol)

3. (3R)-3-Hydroxyhexanoyl-[acyl-carrier-protein]:NADP+ oxidoreductase (rxn05337), EC 1.1.1.100, 2.3.1.85, 2.3.1.86
   NADPH + H+ + 3-Oxohexanoyl-[acp] → NADP + D-3-Hydroxyhexanoyl-[acp]  (cytosol)

4. (3R)-3-Hydroxydecanoyl-[acyl-carrier-protein]:NADP+ oxidoreductase (rxn05338), EC 1.1.1.100, 2.3.1.85, 2.3.1.86
   NADPH + H+ + 3-oxodecanoyl-acp → NADP + (R)-3-Hydroxydecanoyl-[acyl-carrier protein]  (cytosol)

5. (3R)-3-Hydroxybutanoyl-[acyl-carrier protein]:NADP+ oxidoreductase (rxn05339), EC 1.1.1.100, 2.3.1.85, 2.3.1.86
   NADP + (R)-3-Hydroxybutanoyl-[acyl-carrier protein] ⇌ NADPH + H+ + Acetoacetyl-ACP  (cytosol)

6. (3R)-3-Hydroxydodecanoyl-[acyl-carrier-protein]:NADP+ oxidoreductase (rxn05340), EC 1.1.1.100, 2.3.1.85, 2.3.1.86
   NADPH + H+ + 3-oxododecanoyl-acp → NADP + D-3-Hydroxydodecanoyl-[acp]  (cytosol)

7. (3R)-3-Hydroxyoctanoyl-[acyl-carrier-protein]:NADP+ oxidoreductase (rxn05341), EC 1.1.1.100, 2.3.1.85, 2.3.1.86
   NADPH + H+ + 3-oxooctanoyl-acp → NADP + (R)-3-Hydroxyoctanoyl-[acyl-carrier protein]  (cytosol)

8. (3R)-3-Hydroxytetradecanoyl-[acyl-carrier-protein]:NADP+ (rxn05342), EC 1.1.1.100, 2.3.1.85, 2.3.1.86
   NADPH + H+ + 3-oxotetradecanoyl-acp → NADP + HMA  (cytosol)

9. 3oxoacyl-acp reductase (c18:0) (rxn07577), EC 1.1.1.100
   NADPH + H+ + 3-Oxostearoyl-[acp] → NADP + 3-Hydroxystearoyl-[acp]  (cytosol)